Organism: Talaromyces atroroseus. Proteins placed by automatic annotation (unreviewed entries).

Sub-pathway: L-valine from pyruvate
Step 1 of 4: acetolactate synthase (EC 2.2.1.6). Genes: UA08_01613 (A0A1Q5QBT1)
  2 pyruvate + H(+) = (2S)-2-acetolactate + CO2 [RHEA:25249]
Step 2 of 4: ketol-acid reductoisomerase (NADP(+)) (EC 1.1.1.86); ketol-acid reductoisomerase [NAD(P)(+)] (EC 1.1.1.383). Genes: UA08_06799 (A0A225AC17)
  (2R)-2,3-dihydroxy-3-methylbutanoate + NADP(+) = (2S)-2-acetolactate + NADPH + H(+) [RHEA:22068]
  (2R,3R)-2,3-dihydroxy-3-methylpentanoate + NADP(+) = (S)-2-ethyl-2-hydroxy-3-oxobutanoate + NADPH + H(+) [RHEA:13493]
Step 3 of 4: dihydroxy-acid dehydratase (EC 4.2.1.9). Genes: UA08_01798 (A0A1Q5QC11)
  (2R)-2,3-dihydroxy-3-methylbutanoate = 3-methyl-2-oxobutanoate + H2O [RHEA:24809]
  (2R,3R)-2,3-dihydroxy-3-methylpentanoate = (S)-3-methyl-2-oxopentanoate + H2O [RHEA:27694]
Step 3 of 4: dihydroxy-acid dehydratase (EC 4.2.1.9). Genes: UA08_05450 (A0A225ADW1)
  (2R,3R)-2,3-dihydroxy-3-methylpentanoate = (S)-3-methyl-2-oxopentanoate + H2O [RHEA:27694]
  (2R)-2,3-dihydroxy-3-methylbutanoate = 3-methyl-2-oxobutanoate + H2O [RHEA:24809]

Not placed at a step:
Other members. Genes: UA08_05672 (A0A225AX30)

Pathway: L-valine biosynthesis (amino-acid biosynthesis) in Talaromyces atroroseus.
